Organism: Planobispora rosea. Proteins placed by automatic annotation (unreviewed entries).

Sub-pathway: N-formimidoyl-L-glutamate from L-histidine
Step 1 of 3: histidine ammonia-lyase (EC 4.3.1.3). Genes: hutH (Pro02_74820, A0A8J3WG99)
  L-histidine = trans-urocanate + NH4(+) [RHEA:21232]
Step 2 of 3: urocanate hydratase (EC 4.2.1.49). Genes: hutU (Pro02_25110, A0A8J3S5X2)
  4-imidazolone-5-propanoate = trans-urocanate + H2O [RHEA:13101]
Step 3 of 3: imidazolonepropionase (EC 3.5.2.7). Genes: hutI_2 (Pro02_25200, A0A8J3RYG9)
  4-imidazolone-5-propanoate + H2O = N-formimidoyl-L-glutamate [RHEA:23660]

Pathway: L-histidine degradation into L-glutamate (amino-acid degradation) in Planobispora rosea.
